MapMan bin: Cell cycle organisation > cytokinesis > cell-plate formation > phragmoplastin (DRP1)
Species: Micromonas commoda
Database: MapMan bin assignment (PLAZA 5.0)
Identifier: 13.4.2.6
Parent bin: Cell cycle organisation > cytokinesis > cell-plate formation

Genes assigned to this bin (1):
- MCO08G124
